UMP biosynthesis via de novo pathway in Brachionus calyciflorus

Class: Pyrimidine metabolism. Proteins placed by automatic annotation (unreviewed entries).

Sub-pathway: (S)-dihydroorotate from bicarbonate
Step 2 of 3: aspartate carbamoyltransferase (EC 2.1.3.2); carbamoyl-phosphate synthase (glutamine-hydrolyzing) (EC 6.3.5.5); dihydroorotase (EC 3.5.2.3); carbamoyl-phosphate synthase (ammonia) (EC 6.3.4.16); glutaminase (EC 3.5.1.2). Genes: OXX778_LOCUS4741 (A0A813QHY0)
  carbamoyl phosphate + L-aspartate = N-carbamoyl-L-aspartate + phosphate + H(+) [RHEA:20013]
  hydrogencarbonate + L-glutamine + 2 ATP + H2O = carbamoyl phosphate + L-glutamate + 2 ADP + phosphate + 2 H(+) [RHEA:18633]
  (S)-dihydroorotate + H2O = N-carbamoyl-L-aspartate + H(+) [RHEA:24296]
  hydrogencarbonate + NH4(+) + 2 ATP = carbamoyl phosphate + 2 ADP + phosphate + 2 H(+) [RHEA:18029]
  L-glutamine + H2O = L-glutamate + NH4(+) [RHEA:15889]

Sub-pathway: orotate from (S)-dihydroorotate (quinone route)
Step 1 of 1: dihydroorotate dehydrogenase (quinone) (EC 1.3.5.2). Genes: OXX778_LOCUS2251 (A0A813MHS9)
  (S)-dihydroorotate + a quinone = orotate + a quinol [RHEA:30187]

Not placed at a step:
Other members. Genes: OXX778_LOCUS3392 (A0A813NK99), OXX778_LOCUS3391 (A0A813NSZ9), OXX778_LOCUS3390 (A0A813NYY6)
